L-phenylalanine biosynthesis in Candida dubliniensis CD36

Class: Amino-acid biosynthesis. Proteins placed by automatic annotation (unreviewed entries).

Other members. Genes: Cd36_82420 (B9WDL3)
